Tricarboxylic acid cycle in Floricoccus tropicus

Class: Carbohydrate metabolism. Proteins placed by automatic annotation (unreviewed entries).

Sub-pathway: isocitrate from oxaloacetate
Step 2 of 2: aconitate hydratase (EC 4.2.1.3). Genes: BG261_10880 (A0A1E8GN91)
  citrate = D-threo-isocitrate [RHEA:10336]
